Organism: Phascolarctobacterium faecium JCM 30894, genome GCF_003945365.1 (Negativicutes); 3 of 4 orthologous groups of one pathway present.

- SerA, Phosphoglycerate dehydrogenase (COG0111; EC 1.1.1.95): PFJ30894_RS04810 (WP_167457024.1, 524 aa)
- SerC, Phosphoserine aminotransferase (COG1932; EC 2.6.1.52): PFJ30894_RS10825 (WP_197714943.1, 361 aa)
- GlyA, Glycine/serine hydroxymethyltransferase (COG0112; EC 2.1.2.1): PFJ30894_RS03940 (WP_125669109.1, 415 aa)
Not found in this genome: SerB (COG0560)

Pathway or system: Serine biosynthesis.
